Organism: Musa acuminata

Inferred computationally, by protein orthology, from the curated rice pathway; names of forms and residue numbers follow that pathway's proteins.

Steps:

Step 1: L-glutamine+2-oxaloglutarate+ 2 reduced ferredoxins->2 L-glutamate+2 oxidized ferredoxins
Reaction: 2 a reduced ferredoxin + L-Gln + 2OG → 2 L-Glu + 2 an oxidized ferredoxin
Location: plastid stroma
Catalyst: Ma02_g08750, glutamate synthase (ferredoxin) activity (EC 1.4.7.1)
Where:
  L-Gln = L-glutamine zwitterion
  2OG = 2-oxoglutarate(2-)
  L-Glu = L-glutamate(1-)
Follows, from another pathway: Formation of L-Gln from L-Glu in cytosol

Participating genes (1): Ma02_g08750

Pathway: Glutamate biosynthesis V
Plant Reactome R-MAC-1119420; GO: L-glutamate biosynthetic process (GO:0097054)

Part of: Amino acid biosynthesis